Organism: Phasianus colchicus. Proteins placed by automatic annotation (unreviewed entries).

Other members. Genes: WDR4 (A0A669PI47)

Pathway: N(7)-methylguanine-tRNA biosynthesis (trna modification) in Phasianus colchicus.
